Nicotinate and nicotinamide metabolism in Nitrososphaera viennensis EN76
Subsystem of KBase model GCF_000698785.1, a genome-scale metabolic model of Nitrososphaera viennensis EN76. It holds 9 reactions and 8 genes.
The model file names no subsystems; reactions are grouped by the subsystem or pathway that their identifiers have in BiGG, VMH, KEGG or MetaCyc, so a group may be only a fragment of its pathway.

1. L-aspartate:NAD+ oxidoreductase (deaminating) (rxn05119_c0), EC 1.4.1.21
   NAD + L-Aspartate -> NADH + 2 H+ + Iminoaspartate  (cytosol)
   Genes: NVIE_RS01800

2. glycerone phosphate:iminosuccinate alkyltransferase (cyclizing) (rxn02988_c0), EC 2.5.1.72
   Glycerone-phosphate + Iminoaspartate -> 2 H2O + Phosphate + Quinolinate  (cytosol)
   Genes: nadA

3. Nicotinate-nucleotide:pyrophosphate phosphoribosyltransferase (carboxylating) (rxn02402_c0), EC 2.4.2.19
   H+ + PRPP + Quinolinate -> CO2 + PPi + Nicotinate ribonucleotide  (cytosol)
   Genes: nadC

4. ATP:nicotinamide-nucleotide adenylyltransferase (rxn02155_c0), EC 2.7.7.1, 2.7.7.18
   ATP + Nicotinate ribonucleotide -> PPi + Deamido-NAD  (cytosol)

5. deamido-NAD+:ammonia ligase (AMP-forming) (rxn00138_c0), EC 6.3.1.5, 6.3.5.1
   ATP + NH3 + Deamido-NAD -> NAD + PPi + AMP + 2 H+  (cytosol)
   Genes: NVIE_RS09715

6. ATP:nicotinamide-nucleotide adenylyltransferase (rxn00105_c0), EC 2.7.7.1, 2.7.7.18
   ATP + Nicotinamide ribonucleotide <-> NAD + PPi  (cytosol)
   Genes: NVIE_RS06385 and NVIE_RS10755

7. L-aspartate:NADP+ oxidoreductase (deaminating) (rxn05117_c0), EC 1.4.1.21
   NADP + L-Aspartate -> NADPH + 2 H+ + Iminoaspartate  (cytosol)
   Genes: NVIE_RS01800

8. ATP:NAD+ 2'-phosphotransferase (rxn00077_c0), EC 2.7.1.23
   ATP + NAD <-> NADP + ADP + H+  (cytosol)
   Genes: NVIE_RS00165 and NVIE_RS02715

9. Nicotinate D-ribonucleotide:diphosphate phosphoribosyltransferase (rxn01265_c0), EC 2.4.2.11
   PRPP + Niacin -> PPi + Nicotinate ribonucleotide  (cytosol)